Lipoic acid metabolism in Xanthomonas axonopodis Xac29-1
Subsystem of Path2Models BMID000000142062, a genome-scale metabolic model of Xanthomonas axonopodis Xac29-1. It holds 4 reactions and 2 genes.
The model assigns no subsystems; reactions are grouped by the KEGG pathway of their KEGG reaction, so a group may be only a fragment of its pathway. Arrows are two-way because the pipeline did not curate directions.

- 2 5'-deoxyadenosine + 2 L-methionine zwitterion + a [lipoyl-carrier protein] N6-lipoyl-L-lysine <-> 2 S-adenosyl-L-methionine + Protein N6-(octanoyl)lysine + 2 a sulfur acceptor in the intracellular. protein N6-(octanoyl)lysine:sulfur sulfurtransferase (EC 2.8.1.8), encoded by XAC29_03395. KEGG R07767.
- apoprotein + octanoyl-[acyl-carrier protein] <-> Protein N6-(octanoyl)lysine + holo-[acyl-carrier protein] in the intracellular. octanoyl-[acp]:protein N6-octanoyltransferase (EC 2.3.1.181), encoded by XAC29_03390. KEGG R07766.
- holo-[acyl-carrier protein] + a [lipoyl-carrier protein] N6-lipoyl-L-lysine <-> Lipoyl-[acp] + apoprotein in the intracellular. lipoyl-[acp]:protein N6-lipoyltransferase (EC 2.3.1.181), encoded by XAC29_03390. KEGG R07769.
- 2 5'-deoxyadenosine + 2 L-methionine zwitterion + Lipoyl-[acp] <-> 2 S-adenosyl-L-methionine + 2 a sulfur acceptor + octanoyl-[acyl-carrier protein] in the intracellular. octanoyl-[acp]:sulfur sulfurtransferase (EC 2.8.1.8), encoded by XAC29_03395. KEGG R07768.

Genes: XAC29_03395, XAC29_03390